# Pyrimidine metabolism - Mesomycoplasma ovipneumoniae
KEGG pathway moe00240
Organism: Mesomycoplasma ovipneumoniae (Prokaryotes > Bacteria > Mycoplasmatota > Mesomycoplasma)
The steps and any description are KEGG's general ones. This genome's genes are matched to them by orthology.
Class: Metabolism > Nucleotide metabolism

## Pyrimidine ribonucleotide biosynthesis, UMP => UDP/UTP,CDP/CTP (module M00052, partly present)
1) UMP <=> UDP. ATP + UMP <=> ADP + UDP (R00158, EC 2.7.4.22). Catalysed by uridylate kinase: pyrH (NCTC10151_00079).
2) UDP <=> UTP. Reaction R00156. No gene is listed for this step.
3) UTP => CTP. ATP + UTP + Ammonia <=> ADP + Orthophosphate + CTP (R00571, EC 6.3.4.2). Catalysed by CTP synthase: pyrG (NCTC10151_00622). Alternatively: ATP + UTP + L-Glutamine + H2O <=> ADP + Orthophosphate + CTP + L-Glutamate (R00573, EC 6.3.4.2). Catalysed by CTP synthase: pyrG.
4) CTP <=> CDP. Reaction R00570. No gene is listed for this step.

## Further reactions
* UDP => dUDP. dUDP + Thioredoxin disulfide + H2O <=> Thioredoxin + UDP (R02018, EC 1.17.4.1). Catalysed by ribonucleoside-diphosphate reductase alpha chain: nrdE (NCTC10151_00152); ribonucleoside-diphosphate reductase beta chain: nrdF2 (NCTC10151_00150).
* dTMP => dTDP. ATP + dTMP <=> ADP + dTDP (R02094, EC 2.7.4.9). Catalysed by dTMP kinase: MCYN0832 (NCTC10151_00641).
* Uracil => UMP. UMP + Diphosphate <=> Uracil + 5-Phospho-alpha-D-ribose 1-diphosphate (R00966, EC 2.4.2.9). Catalysed by uracil phosphoribosyltransferase: upp (NCTC10151_00295).
* Uridine <=> Uracil. Uridine + Orthophosphate <=> Uracil + alpha-D-Ribose 1-phosphate (R01876, EC 2.4.2.2). Catalysed by pyrimidine-nucleoside phosphorylase: pdp (NCTC10151_00297).
* dUMP => dUDP. ATP + dUMP <=> ADP + dUDP (R02098, EC 2.7.4.9). Catalysed by dTMP kinase: MCYN0832.
* Deoxyuridine => dUMP. ATP + Deoxyuridine <=> ADP + dUMP (R02099, EC 2.7.1.21). Catalysed by thymidine kinase: tdk (NCTC10151_00044).
* Deoxyuridine <=> Uracil. Deoxyuridine + Orthophosphate <=> Uracil + 2-Deoxy-D-ribose 1-phosphate (R02484, EC 2.4.2.2). Catalysed by pyrimidine-nucleoside phosphorylase: pdp.
* Thymidine => dTMP. ATP + Thymidine <=> ADP + dTMP (R01567, EC 2.7.1.21). Catalysed by thymidine kinase: tdk.
* Thymidine <=> Thymine + 2-Deoxy-D-ribose 1-phosphate. Thymidine + Orthophosphate <=> Thymine + 2-Deoxy-D-ribose 1-phosphate (R01570, EC 2.4.2.2). Catalysed by pyrimidine-nucleoside phosphorylase: pdp.
* Cytosine <=> Cytidine. Cytidine + Orthophosphate <=> Cytosine + alpha-D-Ribose 1-phosphate (R02296, EC 2.4.2.2). Catalysed by pyrimidine-nucleoside phosphorylase: pdp.
* CMP <=> CDP. ATP + CMP <=> ADP + CDP (R00512, EC 2.7.4.25). Catalysed by CMP/dCMP kinase: cmk (NCTC10151_00738).
* CDP => dCDP. dCDP + Thioredoxin disulfide + H2O <=> Thioredoxin + CDP (R02024, EC 1.17.4.1). Catalysed by ribonucleoside-diphosphate reductase alpha chain: nrdE; ribonucleoside-diphosphate reductase beta chain: nrdF2.
* dCMP <=> dCDP. ATP + dCMP <=> ADP + dCDP (R01665, EC 2.7.4.25). Catalysed by CMP/dCMP kinase: cmk.
* Deoxycytidine => Deoxyuridine. Deoxycytidine + H2O <=> Deoxyuridine + Ammonia (R02485, EC 3.5.4.5). Catalysed by cytidine deaminase: cdd (NCTC10151_00130).
* Cytidine => Uridine. Cytidine + H2O <=> Uridine + Ammonia (R01878, EC 3.5.4.5). Catalysed by cytidine deaminase: cdd.
* 2',3'-Cyclic UMP => 3'-UMP. 2',3'-Cyclic UMP + H2O <=> 3'-UMP (R03538, EC 3.1.4.16). Catalysed by 2',3'-cyclic-nucleotide 2'-phosphodiesterase: NCTC10151_00282.
* 2',3'-Cyclic CMP => 3'-CMP. 2',3'-Cyclic CMP + H2O <=> 3'-CMP (R03929, EC 3.1.4.16). Catalysed by 2',3'-cyclic-nucleotide 2'-phosphodiesterase: NCTC10151_00282.

## Compounds on the reference map, across all species
UDP; DNA; RNA; CMP; CTP; L-Glutamine; UTP; Urea; beta-Alanine; UMP; Uracil; CDP; 5-Phospho-alpha-D-ribose 1-diphosphate; Carbamoyl phosphate; Thymine; Thymidine; 3-Oxopropanoate; dCMP; Orotate; Uridine; (S)-Dihydroorotate; dTDP; dTMP; dUMP; Cytosine; Malonate; 5,6-Dihydrouracil; N-Carbamoyl-L-aspartate; dCTP; dTTP; dUTP; Cytidine; Deoxyuridine; 2-Deoxy-D-ribose 1-phosphate; dCDP; Barbiturate; Deoxycytidine; 3',5'-Cyclic CMP; 3-Hydroxypropanoate; Orotidine 5'-phosphate; Pseudouridine 5'-phosphate; (R)-3-Amino-2-methylpropanoate; dUDP; 3'-UMP; Carbamate; Pseudouridine; Methylmalonate; 2',3'-Cyclic CMP; 2',3'-Cyclic UMP; 5-Methylcytosine; 3-Ureidopropionate; 5-Hydroxymethyldeoxycytidylate; 5-Methylbarbiturate; 3'-CMP; P1,P4-Bis(5'-uridyl) tetraphosphate; 2'-Deoxy-5-hydroxymethylcytidine-5'-diphosphate; 2'-Deoxy-5-hydroxymethylcytidine-5'-triphosphate; 3-Oxo-3-ureidopropanoate; (Z)-3-Ureidoacrylate peracid; (Z)-3-Peroxyaminoacrylate; Aminoacrylate; Ureidoacrylate; 3-Oxo-3-ureidoisobutyrate; (R)-5,6-Dihydrothymine; (R)-3-Ureidoisobutyrate; 3',5'-Cyclic UMP

## Related pathways
* Pentose phosphate pathway; Valine, leucine and isoleucine degradation
